Selenocysteinyl-tRNA(Sec) biosynthesis in Brevibacterium yomogidense

Class: Aminoacyl-tRNA biosynthesis. Proteins placed by automatic annotation (unreviewed entries).

Sub-pathway: L-seryl-tRNA(Sec) from L-serine and tRNA(Sec)
Step 1 of 1: serine--tRNA ligase (EC 6.1.1.11). Genes: serS (FM105_00150, A0A1X6WTJ6)
  tRNA(Sec) + L-serine + ATP = L-seryl-tRNA(Sec) + AMP + diphosphate + H(+) [RHEA:42580]
  tRNA(Ser) + L-serine + ATP = L-seryl-tRNA(Ser) + AMP + diphosphate + H(+) [RHEA:12292]

Sub-pathway: selenocysteinyl-tRNA(Sec) from L-seryl-tRNA(Sec) (bacterial route)
Step 1 of 1: L-seryl-tRNA(Sec) selenium transferase (EC 2.9.1.1). Genes: selA (FM105_01515, A0A1X6WW05)
  L-seryl-tRNA(Sec) + selenophosphate + H(+) = L-selenocysteinyl-tRNA(Sec) + phosphate [RHEA:22728]
